Organism: Ananas comosus
Source: MapMan bin assignment (PLAZA 5.0)

Genes assigned to this bin (1):
- LOC109711521 (3-oxoacyl-[acyl-carrier-protein] synthase I, chloroplastic)

MapMan bin: Lipid metabolism > fatty acid biosynthesis > plastidial fatty acid synthase (ptFAS) system > ketoacyl-ACP synthase (ptKAS) activities > ketoacyl-ACP synthase I
Identifier: 5.1.4.2.1
Parent bin: Lipid metabolism > fatty acid biosynthesis > plastidial fatty acid synthase (ptFAS) system > ketoacyl-ACP synthase (ptKAS) activities
